Pathway: Atrazine degradation - Williamsia herbipolensis
KEGG pathway whr00791
Organism: Williamsia herbipolensis (Prokaryotes > Bacteria > Actinomycetota > Williamsia)
Genes are placed on KEGG's reference pathway by orthology. The organism may not use every step.
Class: Metabolism > Xenobiotics biodegradation and metabolism

Reactions:
Urea => CO2. Urea + H2O <=> CO2 + 2 Ammonia (R00131, EC 3.5.1.5). Catalysed by urease subunit alpha: OG579_03120; urease subunit beta: OG579_03125; urease subunit gamma: OG579_03130.
Urea => Urea-1-carboxylate. ATP + Urea + HCO3- <=> ADP + Orthophosphate + Urea-1-carboxylate (R00774, EC 6.3.4.6). Catalysed by urea/guanidine carboxylase: OG579_09420.
Urea-1-carboxylate => CO2. Urea-1-carboxylate + H2O <=> 2 CO2 + 2 Ammonia (R00005, EC 3.5.1.54). Catalysed by allophanate hydrolase: atzF (OG579_09415), OG579_12620.
Urea => HCO3-. Urea + 2 H2O <=> HCO3- + 2 Ammonia (R13420, EC 3.5.1.5). Catalysed by urease subunit alpha: OG579_03120; urease subunit beta: OG579_03125; urease subunit gamma: OG579_03130.
ATP + Guanidine + HCO3- <=> ADP + Orthophosphate + Carboxyguanidine (R13626, EC 6.3.4.26). Catalysed by urea/guanidine carboxylase: OG579_09420.
